1,4-dihydroxy-2-naphthoate biosynthesis in Ectothiorhodospira magna

Class: Quinol/quinone metabolism. Proteins placed by automatic annotation (unreviewed entries).

Sub-pathway: 1,4-dihydroxy-2-naphthoate from chorismate
Step 2 of 7: 2-succinyl-5-enolpyruvyl-6-hydroxy-3-cyclohexene-1-carboxylic-acid synthase (EC 2.2.1.9). Genes: menD (SAMN05421693_12613, A0A1H9FE41)
  isochorismate + 2-oxoglutarate + H(+) = 5-enolpyruvoyl-6-hydroxy-2-succinyl-cyclohex-3-ene-1-carboxylate + CO2 [RHEA:25593]
Step 6 of 7: 1,4-dihydroxy-2-naphthoyl-CoA synthase (EC 4.1.3.36). Genes: menB (SAMN05421693_12611, A0A1H9FDW8)
  2-succinylbenzoyl-CoA + H(+) = 1,4-dihydroxy-2-naphthoyl-CoA + H2O [RHEA:26562]
